# Drug metabolism - cytochrome P450 - Amphiura filiformis
KEGG pathway afil00982
Organism: Amphiura filiformis (Eukaryotes > Animals > other Deuterostomes > Echinoderms)
Genes are placed on KEGG's reference pathway by orthology. The organism may not use every step.
Only part of this genome's gene assignments is listed here.
Class: Metabolism > Xenobiotics biodegradation and metabolism

Reactions
* Morphine (BAN) => Morphine-3-glucuronide. Morphine + UDP-glucuronate <=> Morphine-3-glucuronide + UDP (R08262, EC 2.4.1.17). Catalysed by glucuronosyltransferase: 140135758, 140136208, 140136465, 140136468, 140136953, 140139697, 140144445, 140146441, 140146446, 140152228, 140152573, 140153204, 140153205, 140157437, 140163153, 140163154, 140166564, 140169649, 140171226, 140172504, 140172505, 140172643, 140172645.
* Morphine (BAN) => Morphine-6-glucuronide. Morphine + UDP-glucuronate <=> Morphine-6-glucuronide + UDP (R08263, EC 2.4.1.17). Catalysed by glucuronosyltransferase: 140135758, 140136208, 140136465, 140136468, 140136953, 140139697, 140144445, 140146441, 140146446, 140152228, 140152573, 140153204, 140153205, 140157437, 140163153, 140163154, 140166564, 140169649, 140171226, 140172504, 140172505, 140172643, 140172645.
* Codeine (USP) => Codeine-6-glucuronide. UDP-glucuronate + Codeine <=> UDP + Codeine-6-glucuronide (R08261, EC 2.4.1.17). Catalysed by glucuronosyltransferase: 140135758, 140136208, 140136465, 140136468, 140136953, 140139697, 140144445, 140146441, 140146446, 140152228, 140152573, 140153204, 140153205, 140157437, 140163153, 140163154, 140166564, 140169649, 140171226, 140172504, 140172505, 140172643, 140172645.
* Aldophosphamide => 4-Glutathionyl cyclophosphamide. Aldophosphamide + Glutathione <=> 4-Glutathionyl cyclophosphamide + H2O (R08280, EC 2.5.1.18). Catalysed by glutathione S-transferase: 140136233, 140138871, 140139216, 140139351, 140139506, 140139740, 140139771, 140139806, 140140564, 140140972, 140141031, 140141262, 140144775, 140145120, 140145216, 140145737, 140151017, 140153057, 140153167, 140155974, 140158233, 140160210, 140161154, 140161292, 140164308, 140165343, 140165344, 140165823, 140165979, 140169831, 140171391, 140172027, 140172122, 140172237; prostaglandin-H2 D-isomerase / glutathione transferase: 140152147, 140152957, 140171972; glutathione S-transferase P: 140136898, 140153236, 140157899, 140166097.
* Aldophosphamide => Alcophosphamide. Aldophosphamide + NADH + H+ <=> Alcophosphamide + NAD+ (R08281, EC 1.1.1.1). Catalysed by S-(hydroxymethyl)glutathione dehydrogenase / alcohol dehydrogenase: 140171712.
* 2-Phenyl-1,3-propanediol monocarbamate => 3-Carbamoyl-2-phenylpropionaldehyde. 2-Phenyl-1,3-propanediol monocarbamate + NAD+ <=> 3-Carbamoyl-2-phenylpropionaldehyde + NADH + H+ (R08306, EC 1.1.1.1). Catalysed by S-(hydroxymethyl)glutathione dehydrogenase / alcohol dehydrogenase: 140171712.
* 4-Hydroxy-5-phenyltetrahydro-1,3-oxazin-2-one => 5-Phenyl-1,3-oxazinane-2,4-dione. 4-Hydroxy-5-phenyltetrahydro-1,3-oxazin-2-one + NAD+ <=> 5-Phenyl-1,3-oxazinane-2,4-dione + NADH + H+ (R08310, EC 1.1.1.1). Catalysed by S-(hydroxymethyl)glutathione dehydrogenase / alcohol dehydrogenase: 140171712.
* Didemethylcitalopram => Citalopram aldehyde. Didemethylcitalopram + H2O + Oxygen <=> Citalopram aldehyde + Ammonia + Hydrogen peroxide (R08348, EC 1.4.3.4). Catalysed by monoamine oxidase: 140154649.
* Demethylcitalopram => Citalopram aldehyde. Demethylcitalopram + Oxygen + H2O <=> Citalopram aldehyde + Methylamine + Hydrogen peroxide (R08347, EC 1.4.3.4). Catalysed by monoamine oxidase: 140154649.
* Citalopram (USP/INN) => Citalopram aldehyde. Citalopram + Oxygen + H2O <=> Citalopram aldehyde + Dimethylamine + Hydrogen peroxide (R08346, EC 1.4.3.4). Catalysed by monoamine oxidase: 140154649.
